One subsystem of EMBL GEMs Nocardia otitidiscaviarum NBRC 14405, a genome-scale metabolic model of Nocardia otitidiscaviarum NBRC 14405: 13 reactions and 22 genes.
The model file names no subsystems; reactions are grouped by the subsystem or pathway that their identifiers have in BiGG, VMH, KEGG or MetaCyc, so a group may be only a fragment of its pathway.

reaction | equation | compartment | EC | gene rule | PMID
Aspartate kinase | L-Aspartate + ATP ⇌ 4-Phospho-L-aspartate + ADP | cytosol | 2.7.2.4 | FOH10_RS30000 | -
Aspartate-semialdehyde dehydrogenase | L-Aspartate 4-semialdehyde + NADP+ + Phosphate ⇌ 4-Phospho-L-aspartate + H+ + NADPH | cytosol | 1.2.1.11 | WP_039808737.1 | -
L-allo-threonine dehydrogenase | L-Allo-threonine + NADP+ ⇌ L-2-Amino-3-oxobutanoate + H+ + NADPH | cytosol | 1.1.1.381 | WP_039817630.1 | -
Homoserine dehydrogenase (NADPH) | L-Homoserine + NADP+ ⇌ L-Aspartate 4-semialdehyde + H+ + NADPH | cytosol | 1.1.1.3 | WP_051036954.1 | -
Dihydrodipicolinate synthase | L-Aspartate 4-semialdehyde + Pyruvate → 2,3-Dihydrodipicolinate + H+ + 2 H2O | cytosol | - | WP_039815838.1 or WP_039818983.1 | -
Dihydrodipicolinate reductase (NADPH) | 2,3-Dihydrodipicolinate + H+ + NADPH → NADP+ + 2,3,4,5-Tetrahydrodipicolinate | cytosol | 1.3.1.26 | WP_039815892.1 or WP_039816900.1 | -
Tetrahydrodipicolinate succinylase | H2O + Succinyl-CoA + 2,3,4,5-Tetrahydrodipicolinate → CoA + N-Succinyl-2-L-amino-6-oxoheptanedioate | cytosol | 2.3.1.117 | WP_039815187.1 or WP_039816948.1 | -
Succinyldiaminopimelate transaminase | 2-Oxoglutarate + N-Succinyl-LL-2,6-diaminoheptanedioate ⇌ L-Glutamate + N-Succinyl-2-L-amino-6-oxoheptanedioate | cytosol | 2.6.1.17 | WP_081592199.1 | -
Homoserine kinase | ATP + L-Homoserine → ADP + H+ + O-Phospho-L-homoserine | cytosol | 2.7.1.39 | WP_039810653.1 or WP_039817971.1 | -
Threonine synthase | H2O + O-Phospho-L-homoserine → Phosphate + L-Threonine | cytosol | 4.2.3.1 | WP_039810651.1 | -
Succinyl-diaminopimelate desuccinylase | H2O + N-Succinyl-LL-2,6-diaminoheptanedioate → LL-2,6-Diaminoheptanedioate + Succinate | cytosol | 3.5.1.18 | WP_039811850.1 or WP_039816946.1 or WP_039818812.1 or WP_081592898.1 | -
Diaminopimelate epimerase | LL-2,6-Diaminoheptanedioate ⇌ Meso-2,6-Diaminoheptanedioate | cytosol | 5.1.1.7 | WP_039815767.1 | -
Diaminopimelate decarboxylase | Meso-2,6-Diaminoheptanedioate + H+ → CO2 + L-Lysine | cytosol | 4.1.1.20 | lysA or WP_039819386.1 or WP_081592719.1 | -

Genes: WP_039808737.1, FOH10_RS30000, WP_039817630.1, lysA, WP_039819386.1, WP_081592719.1, WP_039815767.1, WP_039815892.1, WP_039816900.1, WP_039815838.1, WP_039818983.1, WP_051036954.1, WP_039810653.1, WP_039817971.1, WP_039811850.1, WP_039816946.1, WP_039818812.1, WP_081592898.1, WP_081592199.1, WP_039815187.1, WP_039816948.1, WP_039810651.1

Subsystem: Threonine and Lysine Metabolism